Pathway: Fatty acid degradation - Oceanisphaera profunda
KEGG pathway opf00071
Organism: Oceanisphaera profunda (Prokaryotes > Bacteria > other Gammaproteobacteria > Oceanisphaera)
Projected from a reference pathway through KEGG orthologs, so not all of it need apply to this organism.
Class: Metabolism > Lipid metabolism

beta-Oxidation (module M00087, complete in this genome)
Step 1: Palmitoyl-CoA => trans-Hexadec-2-enoyl-CoA. Palmitoyl-CoA + FAD <=> trans-Hexadec-2-enoyl-CoA + FADH2 (R01279, EC 1.3.99.-). Catalysed by acyl-CoA dehydrogenase: CBP31_01340, fadE (CBP31_12305).
Step 2: trans-Hexadec-2-enoyl-CoA <=> (S)-3-Hydroxyhexadecanoyl-CoA. (S)-3-Hydroxyhexadecanoyl-CoA <=> trans-Hexadec-2-enoyl-CoA + H2O (R04738, EC 4.2.1.17). Catalysed by 3-hydroxyacyl-CoA dehydrogenase / enoyl-CoA hydratase / 3-hydroxybutyryl-CoA epimerase: CBP31_01210; 3-hydroxyacyl-CoA dehydrogenase / enoyl-CoA hydratase / 3-hydroxybutyryl-CoA epimerase / enoyl-CoA isomerase: CBP31_07110.
Step 3: (S)-3-Hydroxyhexadecanoyl-CoA <=> 3-Oxopalmitoyl-CoA. (S)-3-Hydroxyhexadecanoyl-CoA + NAD+ <=> 3-Oxopalmitoyl-CoA + NADH + H+ (R04737, EC 1.1.1.35). Catalysed by 3-hydroxyacyl-CoA dehydrogenase / enoyl-CoA hydratase / 3-hydroxybutyryl-CoA epimerase: CBP31_01210; 3-hydroxyacyl-CoA dehydrogenase / enoyl-CoA hydratase / 3-hydroxybutyryl-CoA epimerase / enoyl-CoA isomerase: CBP31_07110.
Step 4: 3-Oxopalmitoyl-CoA <=> Tetradecanoyl-CoA + Acetyl-CoA. Tetradecanoyl-CoA + Acetyl-CoA <=> CoA + 3-Oxopalmitoyl-CoA (R03991, EC 2.3.1.16). Catalysed by acetyl-CoA acyltransferase: CBP31_01215, CBP31_07115.
Step 5: Tetradecanoyl-CoA => trans-Tetradec-2-enoyl-CoA. Tetradecanoyl-CoA + FAD <=> trans-Tetradec-2-enoyl-CoA + FADH2 (R03990, EC 1.3.99.-). Catalysed by acyl-CoA dehydrogenase: CBP31_01340, fadE.
Step 6: trans-Tetradec-2-enoyl-CoA <=> (S)-3-Hydroxytetradecanoyl-CoA. (S)-3-Hydroxytetradecanoyl-CoA <=> trans-Tetradec-2-enoyl-CoA + H2O (R04740, EC 4.2.1.17). Catalysed by 3-hydroxyacyl-CoA dehydrogenase / enoyl-CoA hydratase / 3-hydroxybutyryl-CoA epimerase: CBP31_01210; 3-hydroxyacyl-CoA dehydrogenase / enoyl-CoA hydratase / 3-hydroxybutyryl-CoA epimerase / enoyl-CoA isomerase: CBP31_07110.
Step 7: (S)-3-Hydroxytetradecanoyl-CoA <=> 3-Oxotetradecanoyl-CoA. (S)-3-Hydroxytetradecanoyl-CoA + NAD+ <=> 3-Oxotetradecanoyl-CoA + NADH (R04739, EC 1.1.1.35). Catalysed by 3-hydroxyacyl-CoA dehydrogenase / enoyl-CoA hydratase / 3-hydroxybutyryl-CoA epimerase: CBP31_01210; 3-hydroxyacyl-CoA dehydrogenase / enoyl-CoA hydratase / 3-hydroxybutyryl-CoA epimerase / enoyl-CoA isomerase: CBP31_07110.
Step 8: 3-Oxotetradecanoyl-CoA <=> Lauroyl-CoA + Acetyl-CoA. Lauroyl-CoA + Acetyl-CoA <=> CoA + 3-Oxotetradecanoyl-CoA (R03858, EC 2.3.1.16). Catalysed by acetyl-CoA acyltransferase: CBP31_01215, CBP31_07115.
Step 9: Lauroyl-CoA => 2-trans-Dodecenoyl-CoA. Lauroyl-CoA + FAD <=> 2-trans-Dodecenoyl-CoA + FADH2 (R03857, EC 1.3.99.-). Catalysed by acyl-CoA dehydrogenase: CBP31_01340, fadE.
Step 10: 2-trans-Dodecenoyl-CoA <=> (S)-3-Hydroxydodecanoyl-CoA. (S)-3-Hydroxydodecanoyl-CoA <=> 2-trans-Dodecenoyl-CoA + H2O (R04170, EC 4.2.1.17). Catalysed by 3-hydroxyacyl-CoA dehydrogenase / enoyl-CoA hydratase / 3-hydroxybutyryl-CoA epimerase: CBP31_01210; 3-hydroxyacyl-CoA dehydrogenase / enoyl-CoA hydratase / 3-hydroxybutyryl-CoA epimerase / enoyl-CoA isomerase: CBP31_07110.
Step 11: (S)-3-Hydroxydodecanoyl-CoA <=> 3-Oxododecanoyl-CoA. (S)-3-Hydroxydodecanoyl-CoA + NAD+ <=> 3-Oxododecanoyl-CoA + NADH + H+ (R04741, EC 1.1.1.35). Catalysed by 3-hydroxyacyl-CoA dehydrogenase / enoyl-CoA hydratase / 3-hydroxybutyryl-CoA epimerase: CBP31_01210; 3-hydroxyacyl-CoA dehydrogenase / enoyl-CoA hydratase / 3-hydroxybutyryl-CoA epimerase / enoyl-CoA isomerase: CBP31_07110.
Step 12: 3-Oxododecanoyl-CoA <=> Decanoyl-CoA + Acetyl-CoA. Decanoyl-CoA + Acetyl-CoA <=> CoA + 3-Oxododecanoyl-CoA (R04742, EC 2.3.1.16). Catalysed by acetyl-CoA acyltransferase: CBP31_01215, CBP31_07115.
Step 13: Decanoyl-CoA => trans-Dec-2-enoyl-CoA. Decanoyl-CoA + FAD <=> trans-Dec-2-enoyl-CoA + FADH2 (R04754, EC 1.3.99.-). Catalysed by acyl-CoA dehydrogenase: CBP31_01340, fadE.
Step 14: trans-Dec-2-enoyl-CoA <=> (S)-Hydroxydecanoyl-CoA. (S)-Hydroxydecanoyl-CoA <=> trans-Dec-2-enoyl-CoA + H2O (R04744, EC 4.2.1.17). Catalysed by 3-hydroxyacyl-CoA dehydrogenase / enoyl-CoA hydratase / 3-hydroxybutyryl-CoA epimerase: CBP31_01210; 3-hydroxyacyl-CoA dehydrogenase / enoyl-CoA hydratase / 3-hydroxybutyryl-CoA epimerase / enoyl-CoA isomerase: CBP31_07110.
Step 15: (S)-Hydroxydecanoyl-CoA <=> 3-Oxodecanoyl-CoA. Reaction R04743. No gene is listed for this step.
Step 16: 3-Oxodecanoyl-CoA <=> Octanoyl-CoA + Acetyl-CoA. Octanoyl-CoA + Acetyl-CoA <=> CoA + 3-Oxodecanoyl-CoA (R03778, EC 2.3.1.16). Catalysed by acetyl-CoA acyltransferase: CBP31_01215, CBP31_07115.
Step 17: Octanoyl-CoA => trans-Oct-2-enoyl-CoA. Octanoyl-CoA + FAD <=> trans-Oct-2-enoyl-CoA + FADH2 (R03777, EC 1.3.99.-). Catalysed by acyl-CoA dehydrogenase: CBP31_01340, fadE.
Step 18: trans-Oct-2-enoyl-CoA <=> (S)-3-Hydroxyoctanoyl-CoA. (S)-3-Hydroxyoctanoyl-CoA <=> trans-Oct-2-enoyl-CoA + H2O (R04746, EC 4.2.1.17). Catalysed by 3-hydroxyacyl-CoA dehydrogenase / enoyl-CoA hydratase / 3-hydroxybutyryl-CoA epimerase: CBP31_01210; 3-hydroxyacyl-CoA dehydrogenase / enoyl-CoA hydratase / 3-hydroxybutyryl-CoA epimerase / enoyl-CoA isomerase: CBP31_07110.
Step 19: (S)-3-Hydroxyoctanoyl-CoA <=> 3-Oxooctanoyl-CoA. (S)-3-Hydroxyoctanoyl-CoA + NAD+ <=> 3-Oxooctanoyl-CoA + NADH + H+ (R04745, EC 1.1.1.35). Catalysed by 3-hydroxyacyl-CoA dehydrogenase / enoyl-CoA hydratase / 3-hydroxybutyryl-CoA epimerase: CBP31_01210; 3-hydroxyacyl-CoA dehydrogenase / enoyl-CoA hydratase / 3-hydroxybutyryl-CoA epimerase / enoyl-CoA isomerase: CBP31_07110.
Step 20: 3-Oxooctanoyl-CoA <=> Hexanoyl-CoA + Acetyl-CoA. Hexanoyl-CoA + Acetyl-CoA <=> CoA + 3-Oxooctanoyl-CoA (R04747, EC 2.3.1.16). Catalysed by acetyl-CoA acyltransferase: CBP31_01215, CBP31_07115.
Step 21: Hexanoyl-CoA => trans-Hex-2-enoyl-CoA. Hexanoyl-CoA + FAD <=> trans-Hex-2-enoyl-CoA + FADH2 (R04751, EC 1.3.99.-). Catalysed by acyl-CoA dehydrogenase: CBP31_01340, fadE.
Step 22: trans-Hex-2-enoyl-CoA <=> (S)-Hydroxyhexanoyl-CoA. (S)-Hydroxyhexanoyl-CoA <=> trans-Hex-2-enoyl-CoA + H2O (R04749, EC 4.2.1.17). Catalysed by 3-hydroxyacyl-CoA dehydrogenase / enoyl-CoA hydratase / 3-hydroxybutyryl-CoA epimerase: CBP31_01210; 3-hydroxyacyl-CoA dehydrogenase / enoyl-CoA hydratase / 3-hydroxybutyryl-CoA epimerase / enoyl-CoA isomerase: CBP31_07110.
Step 23: (S)-Hydroxyhexanoyl-CoA <=> 3-Oxohexanoyl-CoA. (S)-Hydroxyhexanoyl-CoA + NAD+ <=> 3-Oxohexanoyl-CoA + NADH + H+ (R04748, EC 1.1.1.35). Catalysed by 3-hydroxyacyl-CoA dehydrogenase / enoyl-CoA hydratase / 3-hydroxybutyryl-CoA epimerase: CBP31_01210; 3-hydroxyacyl-CoA dehydrogenase / enoyl-CoA hydratase / 3-hydroxybutyryl-CoA epimerase / enoyl-CoA isomerase: CBP31_07110.
Step 24: 3-Oxohexanoyl-CoA <=> Butanoyl-CoA + Acetyl-CoA. Acetyl-CoA + Butanoyl-CoA <=> CoA + 3-Oxohexanoyl-CoA (R01177, EC 2.3.1.16, 2.3.1.9). Catalysed by acetyl-CoA C-acetyltransferase: CBP31_01820, CBP31_04645; acetyl-CoA acyltransferase: CBP31_01215, CBP31_07115.
Step 25: Butanoyl-CoA => Crotonoyl-CoA. Butanoyl-CoA + FAD <=> FADH2 + Crotonoyl-CoA (R01175, EC 1.3.99.-). Catalysed by acyl-CoA dehydrogenase: CBP31_01340, fadE.
Step 26: Crotonoyl-CoA <=> (S)-3-Hydroxybutanoyl-CoA. (S)-3-Hydroxybutanoyl-CoA <=> Crotonoyl-CoA + H2O (R03026, EC 4.2.1.17). Catalysed by 3-hydroxyacyl-CoA dehydrogenase / enoyl-CoA hydratase / 3-hydroxybutyryl-CoA epimerase: CBP31_01210; 3-hydroxyacyl-CoA dehydrogenase / enoyl-CoA hydratase / 3-hydroxybutyryl-CoA epimerase / enoyl-CoA isomerase: CBP31_07110.
Step 27: (S)-3-Hydroxybutanoyl-CoA <=> Acetoacetyl-CoA. (S)-3-Hydroxybutanoyl-CoA + NAD+ <=> Acetoacetyl-CoA + NADH + H+ (R01975, EC 1.1.1.35). Catalysed by 3-hydroxyacyl-CoA dehydrogenase / enoyl-CoA hydratase / 3-hydroxybutyryl-CoA epimerase: CBP31_01210; 3-hydroxyacyl-CoA dehydrogenase / enoyl-CoA hydratase / 3-hydroxybutyryl-CoA epimerase / enoyl-CoA isomerase: CBP31_07110.
Step 28: Acetoacetyl-CoA <=> Acetyl-CoA. 2 Acetyl-CoA <=> CoA + Acetoacetyl-CoA (R00238, EC 2.3.1.16, 2.3.1.9). Catalysed by acetyl-CoA C-acetyltransferase: CBP31_01820, CBP31_04645; acetyl-CoA acyltransferase: CBP31_01215, CBP31_07115.

Further reactions
  Hexadecanoic acid <=> Palmitoyl-CoA. ATP + Hexadecanoic acid + CoA <=> AMP + Palmitoyl-CoA + Diphosphate (R01280, EC 6.2.1.3). Catalysed by long-chain-fatty-acid---CoA ligase: CBP31_00280.
  (S)-3-Hydroxybutanoyl-CoA <=> (R)-3-Hydroxybutanoyl-CoA (R03276, EC 5.1.2.3). Catalysed by 3-hydroxyacyl-CoA dehydrogenase / enoyl-CoA hydratase / 3-hydroxybutyryl-CoA epimerase: CBP31_01210; 3-hydroxyacyl-CoA dehydrogenase / enoyl-CoA hydratase / 3-hydroxybutyryl-CoA epimerase / enoyl-CoA isomerase: CBP31_07110.
  cis,cis-3,6-Dodecadienoyl-CoA <=> trans,cis-Lauro-2,6-dienoyl-CoA (R04756, EC 5.3.3.8). Catalysed by 3-hydroxyacyl-CoA dehydrogenase / enoyl-CoA hydratase / 3-hydroxybutyryl-CoA epimerase / enoyl-CoA isomerase: CBP31_07110.
  Primary alcohol <=> Aldehyde. Primary alcohol + NAD+ <=> Aldehyde + NADH + H+ (R00623, EC 1.1.1.1). Catalysed by S-(hydroxymethyl)glutathione dehydrogenase / alcohol dehydrogenase: CBP31_04325, CBP31_15015; alcohol dehydrogenase: CBP31_14020.

Modules complete in this genome
  beta-Oxidation, acyl-CoA synthesis (M00086)
  beta-Oxidation (M00087)
